Organism: Mus musculus (translated from human by orthology)
Evidence: text mining, prediction, high-throughput screens or automatic expansion of pathway diagrams; not curated as such by hand

Text-mined or predicted regulation:
- Transcription factors without a cited paper, each regulates transcription of [this gene product]: E2f1, Foxp1 [PAZAR, DoRothEA confidence D]; Srebf1 [ReMap, DoRothEA confidence D]

Target: Hyal3
Identifier: Q8VEI3
Protein name: Hyaluronidase-3